Organism: Chenopodium quinoa
Source: MapMan bin assignment (PLAZA 5.0)

Genes assigned to this bin (2):
- LOC110729593 (signal recognition particle 54 kDa protein, chloroplastic-like)
- LOC110730998 (signal recognition particle 54 kDa protein, chloroplastic-like)

MapMan bin: Protein translocation > chloroplast > thylakoid membrane SRP insertion system > SRP43-SRP54 transit complex > component cpSRP54
Identifier: 23.1.7.3.2
Parent bin: Protein translocation > chloroplast > thylakoid membrane SRP insertion system > SRP43-SRP54 transit complex
